EMBL GEMs Loktanella cinnabarina LL 001, a genome-scale metabolic model of Loktanella cinnabarina LL 001: subsystems with one or two reactions
The model file names no subsystems; reactions are grouped by the subsystem or pathway that their identifiers have in BiGG, VMH, KEGG or MetaCyc, so a group may be only a fragment of its pathway.

1. 3-oxoadipyl-CoA thiolase, EC 2.3.1.174
   CoA + 3-Oxoadipyl-CoA => Acetyl-CoA + Succinyl-CoA  (cytosol)
   Genes: WP_021694479.1
Subsystem: Benzoate degradation

1. 4-Aminobutyraldehyde:NAD+ oxidoreductase, EC 1.2.1.3
   4-Aminobutanal + H2O + NADP+ => 4-Aminobutanoate + 2 H+ + NADPH  (cytosol)
   Genes: WP_021694716.1
Subsystem: Urea cycle and metabolism of amino groups

1. Acetolactate decarboxylase, EC 4.1.1.5
   (S)-2-Acetolactate + H+ => CO2 + R Acetoin  (cytosol)
Subsystem: Carbohydrate Metabolism

1. Acetyl-CoA synthase (propionate), EC 6.2.1.17
   ATP + CoA + Propionate (n-C3:0) => AMP + Propanoyl-CoA + Diphosphate  (cytosol)
   Genes: WP_021692463.1
2. Propionyl-CoA carboxylase, EC 6.4.1.3
   ATP + Bicarbonate + Propanoyl-CoA => ADP + H+ + (S)-Methylmalonyl-CoA + Phosphate  (cytosol)
   Genes: WP_021692168.1
Subsystem: Propanoate metabolism

1. Acetoin dehydrogenase
   CoA + NAD+ + R Acetoin => Acetaldehyde + Acetyl-CoA + H+ + NADH  (cytosol)
   Genes: WP_021693318.1 and WP_021693426.1 and WP_021693427.1 and WP_021693428.1
Subsystem: Alternate Carbon, Butanediol Metabolism

1. 4 amino 5 hydroxymethyl 2 methylpyrimidine synthetase
   5-amino-1-(5-phospho-D-ribosyl)imidazole + H2O => 4-Amino-5-hydroxymethyl-2-methylpyrimidine + Glycolaldehyde + 0.5 O2 + Phosphate  (cytosol)
Subsystem: Coenzymes and prosthetic groups

1. Phosphoribosylaminoimidazole carboxylase  ATP dependent
   5-amino-1-(5-phospho-D-ribosyl)imidazole + ATP + CO2 + H2O => 5-amino-1-(5-phospho-D-ribosyl)imidazole-4-carboxylate + ADP + 2 H+ + Phosphate  (cytosol)
   Genes: WP_021692618.1 and WP_021692619.1
Subsystem: Purine metabolism (De novo)

1. Alcohol dehydrogenase Propanal, EC 1.1.1.202
   H+ + NADH + Propanal <=> NAD+ + 1-Propanol  (cytosol)
   Genes: WP_021693284.1
2. Methylmalonate-semialdehyde dehydrogenase (propanol), EC 1.2.1.87
   CoA + NAD+ + Propanal <=> H+ + NADH + Propanoyl-CoA  (cytosol)
Subsystem: 1 2 Propanediol Catabolism

1. Aldehyde dehydrogenase  formaldehyde  NAD, EC 1.2.1.46
   Formaldehyde + H2O + NAD+ => Formate + 2 H+ + NADH  (cytosol)
   Genes: WP_021692663.1
Subsystem: Redox Metabolism

1. Anthranilate synthase 2, EC 4.1.3.27
   Chorismate + Ammonium => Anthranilate + H+ + H2O + Pyruvate  (cytosol)
Subsystem: Phenylalanine, tyrosine and tryptophan biosynthesis

1. CHOLINE-SULFATASE-RXN, EC 3.1.6.6
   H2O + Choline sulfate => Choline + H+ + Sulfate  (cytosol)
   Genes: WP_021692173.1
Subsystem: Alternate Carbon and Nitrogen source, Amines and Polyamines Metabolism

1. GTP cyclohydrolase II
   GTP + 3 H2O => Formate + 2 H+ + Diphosphate + 2 5 Diamino 6 hydroxy 4 5 phosphoribosylamino pyrimidine  (cytosol)
   Genes: WP_021692296.1 or WP_021693853.1
2. Diaminohydroxyphosphoribosylaminopyrimidine deaminase
   H+ + H2O + 2 5 Diamino 6 hydroxy 4 5 phosphoribosylamino pyrimidine => 5-Amino-6-(5'-phosphoribosylamino)uracil + Ammonium  (cytosol)
   Genes: WP_021692220.1
Subsystem: Riboflavin metabolism

1. Dihydrouracil dehydrogenase (NADP), EC 1.3.1.2
   5,6-dihydrouracil + NADP+ <=> H+ + NADPH + Uracil  (cytosol)
   Genes: WP_021692648.1
Subsystem: Pyrimidine catabolism

1. FAS200
   3 H+ + Malonyl-CoA + 2 NADPH + Octadecanoate (n-C18:0) => CO2 + CoA + H2O + 2 NADP+ + Arachidic acid  (cytosol)
2. PLCD
   H2O + Phosphatidyl 1D myo inositol => 1,2-Diacyl-sn-glycerol (dihexadecanoyl, n-C16:0) + H+ + 1D-myo-Inositol 1-phosphate  (cytosol)
Subsystem: Fatty Acid Metabolism

1. Formate dehydrogenase, EC 1.2.1.2
   Formate + NAD+ => CO2 + NADH  (cytosol)
   Genes: WP_021692423.1 and WP_021694813.1 and WP_045319592.1 and WP_045320177.1
Subsystem: Methane metabolism

1. FMN reductase  NADPH dependent
   FMN + H+ + NADPH => NADP+ + Flavin mononucleotide reduced  (cytosol)
Subsystem: Membrane bioenergetics

1. Ferredoxin---NADP+ reductase, EC 1.18.1.2
   H+ + NADP+ + 2 Reduced ferredoxin <=> NADPH + 2 Oxidized ferredoxin  (cytosol)
Subsystem: Photosynthesis

1. D-galactarte transport via proton symport, reversible
   D-Galactarate [extracellular space] + H+ [extracellular space] <=> D-Galactarate [cytosol] + H+ [cytosol]
2. 4-aminobutyrate/glutamate antiport
   4-Aminobutanoate [cytosol] + L-Glutamate [extracellular space] <=> L-Glutamate [cytosol] + 4-Aminobutanoate [extracellular space]
Subsystem: Putative Transporters

1. Glycine cleavage complex, EC 2.1.2.10
   5,6,7,8-Tetrahydrofolate + S Aminomethyldihydrolipoylprotein => 5,10-Methylenetetrahydrofolate + Ammonium + Dihydrolipolprotein  (cytosol)
   Genes: WP_081698648.1
Subsystem: One carbon pool by folate

1. Glycine oxidase, EC 1.4.3.19, 1.4.3.3
   Glycine + H2O + O2 => Glyoxylate + Hydrogen peroxide + Ammonium  (cytosol)
   Genes: WP_045320033.1
2. Glyoxylate oxidase
   Glyoxylate + H2O + NAD+ => 2 H+ + NADH + Oxalate  (cytosol)
   Genes: WP_021692663.1 or WP_021694716.1
Subsystem: Glyoxylate and dicarboxylate metabolism

1. Glycolate dehydrogenase (NAD), EC 1.1.1.79
   Glyoxylate + H+ + NADH => Glycolate + NAD+  (cytosol)
   Genes: WP_021693737.1 or WP_021695756.1
2. Glycolate dehydrogenase (NADP), EC 1.1.1.79
   Glyoxylate + H+ + NADPH => Glycolate + NADP+  (cytosol)
   Genes: WP_021693737.1
Subsystem: Glyoxylate Metabolism

1. Glyoxalase I; Ni-dependent, EC 4.4.1.5
   (R)-S-Lactoylglutathione <=> Reduced glutathione + Methylglyoxal  (cytosol)
Subsystem: Calvin cycle/Pentose phosphate pathway

1. Hydroxymethylglutaryl-CoA lyase, EC 4.1.3.4
   Hydroxymethylglutaryl CoA => Acetoacetate + Acetyl-CoA  (cytosol)
   Genes: WP_021692628.1
Subsystem: Terpenoid backbone biosynthesis

1. Ferredoxin NADPH linked hydrogenase
   2 H2 + NADP+ + Ferredoxin (oxidized form 4:2) <=> 3 H+ + NADPH + Ferredoxin (reduced form 4:2)  (cytosol)
Subsystem: Energy Metabolism

1. B-ketoacyl synthetase (palmitate, n-C16:0), EC 2.3.1.85
   Acetyl-CoA + 20 H+ + 7 Malonyl-CoA + 14 NADPH => 7 CO2 + 8 CoA + 6 H2O + Hexadecanoate (n-C16:0) + 14 NADP+  (cytosol)
   Genes: WP_021693003.1 and WP_021693092.1
Subsystem: Fatty acid elongation

1. Potassium transport out via proton antiport
   Potassium [cytosol] + H+ [extracellular space] => H+ [cytosol] + Potassium [extracellular space]
   Genes: WP_021693034.1 or WP_021693035.1 or WP_021693038.1 or WP_045319726.1
Subsystem: Channel-type facilitator

1. Alpha glucosidase, EC 3.2.1.20
   H2O + Maltose => 2 D-Glucose  (cytosol)
   Genes: WP_021694017.1 or WP_021695242.1 or WP_021695621.1
Subsystem: Starch and sucrose metabolism

1. 2C-methyl-D-erythritol 2,4 cyclodiphosphate dehydratase
   2-C-methyl-D-erythritol 2,4-cyclodiphosphate + H+ => 1-hydroxy-2-methyl-2-(E)-butenyl 4-diphosphate + H2O  (cytosol)
   Genes: WP_021694976.1
Subsystem: Polyprenyl Metabolism

1. Methylmalonate-semialdehyde dehydrogenase (malonic semialdehyde), EC 1.2.1.27
   CoA + Malonate semialdehyde + NAD+ => Acetyl-CoA + CO2 + NADH  (cytosol)
Subsystem: Inositol Metabolism

1. MOTS
   Maltoheptaose => Maltooligosyltrehalose  (cytosol)
   Genes: WP_021693197.1
2. MOTH
   H2O + Maltooligosyltrehalose => Maltopentaose + Trehalose  (cytosol)
   Genes: WP_021693198.1
Subsystem: Sugar Metabolism

1. 5,10-methylenetetrahydrofolate reductase (Ferredoxin) Electron bifurcating
   H+ + 5,10-Methylenetetrahydrofolate + 2 NADH + Ferredoxin (oxidized form 4:2) <=> 5-Methyltetrahydrofolate + 2 NAD+ + Ferredoxin (reduced form 4:2)  (cytosol)
Subsystem: Wood Ljungadhl Pathway

1. Ammomnium proton dissociation
   H+ + Ammonia <=> Ammonium  (cytosol)
   Genes: none (spontaneous)
Subsystem: Other

1. Nucleoside-triphosphatase (ATP), EC 3.6.4.9
   ATP + H2O => ADP + H+ + Phosphate  (cytosol)
   Genes: WP_021692856.1 or WP_081698498.1
2. ATP maintenance requirement, EC 3.6.1.15, 3.6.1.3, 3.6.1.5
   ATP + H2O => ADP + H+ + Phosphate  (cytosol)
   Genes: none (spontaneous)
Subsystem: Biomass and maintenance functions

1. Nucleoside-triphosphatase (UTP), EC 3.6.1.5
   H2O + UTP => H+ + Phosphate + UDP  (cytosol)
   Genes: WP_021693582.1
2. Thymidylate synthase (FAD dependent), EC 2.1.1.148
   DUMP + H+ + 5,10-Methylenetetrahydrofolate + NADPH => DTMP + NADP+ + 5,6,7,8-Tetrahydrofolate  (cytosol)
   Genes: WP_021692132.1
Subsystem: Pyrimidine metabolism

1. 5-Oxoproline amidohydrolase (ATP-hydrolysing) (ir), EC 3.5.2.9
   ATP + 2 H2O + 5-Oxoproline => ADP + L-Glutamate + H+ + Phosphate  (cytosol)
   Genes: WP_045320030.1
Subsystem: Glutathione metabolism

1. Pyruvate dehydrogenase (lipoamide), EC 1.2.4.1
   H+ + Pyruvate + Lipoamide => CO2 + S-Acetyldihydrolipoamide  (cytosol)
   Genes: WP_021693427.1
2. Pyruvate dehydrogenase (dihydrolipoamide) reversible, EC 2.3.1.12
   CoA + S-Acetyldihydrolipoamide <=> Acetyl-CoA + Dihydrolipoamide  (cytosol)
Subsystem: Gluconeogenesis

1. Polyphosphate kinase
   ATP + Diphosphate => ADP + Inorganic triphosphate  (cytosol)
   Genes: WP_021694879.1 or WP_045319510.1
2. Polyphosphate kinase
   ATP + Phosphate => ADP + Diphosphate  (cytosol)
   Genes: WP_021694879.1
Subsystem: Respiration

1. Raffinose hydrolyzing enzyme, EC 3.2.1.26
   H2O + Raffinose => D-Fructose + Melibiose  (cytosol)
   Genes: WP_021695773.1
Subsystem: Raffinose Metabolism

1. Raffinose hydrolase, EC 3.2.1.26
   H2O + Raffinose => D-Fructose + Melibiose  (periplasm)
   Genes: WP_021695773.1
Subsystem: Alternate Carbon source

1. D sorbitol transport in via proton symport
   H+ [extracellular space] + D-Sorbitol [extracellular space] => H+ [cytosol] + D-Sorbitol [cytosol]
Subsystem: Secondary transporters

1. Sucrose phosphate synthase, EC 2.4.1.14
   D-Fructose 6-phosphate + UDPglucose => H+ + Sucrose 6-phosphate + UDP  (cytosol)
   Genes: WP_021693311.1
Subsystem: Glycogen and sucrose metabolism

1. Serine-pyruvate aminotransferase, EC 2.6.1.51
   Pyruvate + L-Serine <=> L-Alanine + Hydroxypyruvate  (cytosol)
Subsystem: Alanine, aspartate and glutamate metabolism

1. Succinyl-coA reductase (NADPH), EC 1.2.1.76
   H+ + NADPH + Succinyl-CoA <=> CoA + NADP+ + Succinic semialdehyde  (cytosol)
   Genes: WP_021693145.1
Subsystem: Oxidoreduction of electron transfer metabolites

1. Succinate transport via ABC system
   ATP [cytosol] + H2O [cytosol] + Succinate [extracellular space] => ADP [cytosol] + H+ [cytosol] + Phosphate [cytosol] + Succinate [cytosol]
   Genes: WP_021694869.1
Subsystem: SUCC transport

1. Hydrogen peroxide reductase (thioredoxin), EC 1.11.1.16
   Hydrogen peroxide + Reduced thioredoxin => 2 H2O + Oxidized thioredoxin  (cytosol)
   Genes: (WP_021692292.1 and WP_021694962.1) or (WP_021693074.1 and WP_021694962.1)
Subsystem: Cofactor and Prosthetic Group Metabolism

1. Tryptophan transaminase, EC 2.6.1.27
   2-Oxoglutarate + L-Tryptophan <=> L-Glutamate + Indolepyruvate  (cytosol)
   Genes: WP_021693520.1 or WP_021694288.1 or WP_021694538.1
Subsystem: Tryptophan metabolism

1. Urease, EC 3.5.1.5
   2 H+ + H2O + Urea => CO2 + 2 Ammonium  (cytosol)
   Genes: (WP_021693297.1 and WP_021693299.1 and WP_021693300.1) or (WP_021693296.1 and WP_021693297.1 and WP_021693299.1 and WP_021693300.1 and WP_021693301.1 and WP_021693303.1 and WP_045319782.1)
Subsystem: UREA CYCLE

1. Urea transport via ABC system (periplasm)
   ATP [cytosol] + H2O [cytosol] + Urea [periplasm] => ADP [cytosol] + H+ [cytosol] + Phosphate [cytosol] + Urea [cytosol]
   Genes: WP_021694112.1 and WP_021694192.1 and WP_021694194.1 and WP_021694195.1 and WP_021694196.1
Subsystem: Transport, ABC system